One subsystem of EMBL GEMs Alteromonas confluentis KCTC 42603, a genome-scale metabolic model of Alteromonas confluentis KCTC 42603: 34 reactions and 24 genes.
The model file names no subsystems; reactions are grouped by the subsystem or pathway that their identifiers have in BiGG, VMH, KEGG or MetaCyc, so a group may be only a fragment of its pathway.

reaction | equation | compartment | EC | gene rule | PMID
Acetoacetate transport via proton symport | Acetoacetate [extracellular space] + H+ [extracellular space] <=> Acetoacetate [cytosol] + H+ [cytosol] | several | - | WP_070123526.1 | -
Acetaldehyde reversible transport | Acetaldehyde [extracellular space] <=> Acetaldehyde [cytosol] | several | - | none (spontaneous) | -
Adenine transport in via proton symport | Adenine [extracellular space] + H+ [extracellular space] => Adenine [cytosol] + H+ [cytosol] | several | - | WP_070123611.1 | -
L alanine reversible transport via proton symport | L-Alanine [extracellular space] + H+ [extracellular space] <=> L-Alanine [cytosol] + H+ [cytosol] | several | - | WP_070123525.1 or WP_070124217.1 | -
Alanine-Sodium symporter | L-Alanine [extracellular space] + Sodium [extracellular space] => L-Alanine [cytosol] + Sodium [cytosol] | several | - | WP_070124217.1 | -
Butyrate transport via proton symport, reversible | Butyrate (n-C4:0) [extracellular space] + H+ [extracellular space] <=> Butyrate (n-C4:0) [cytosol] + H+ [cytosol] | several | - | WP_070123526.1 | -
Benzoate transport (diffusion) | Benzoate [extracellular space] <=> Benzoate [cytosol] | several | - | none (spontaneous) | -
Lysine/Cadaverine antiporter | 1,5-Diaminopentane [cytosol] + H+ [extracellular space] + L-Lysine [extracellular space] => H+ [cytosol] + L-Lysine [cytosol] + 1,5-Diaminopentane [extracellular space] | several | - | - | -
Choline transport via proton symport | Choline [extracellular space] + H+ [extracellular space] <=> Choline [cytosol] + H+ [cytosol] | several | - | WP_070126414.1 | -
CO2 transporter via diffusion | CO2 [extracellular space] <=> CO2 [cytosol] | several | - | none (spontaneous) | -
Deoxyadenosine transport in via proton symport | Deoxyadenosine [extracellular space] + H+ [extracellular space] => Deoxyadenosine [cytosol] + H+ [cytosol] | several | - | WP_070125476.1 | -
Deoxycytidine transport in via proton symport | Deoxycytidine [extracellular space] + H+ [extracellular space] => Deoxycytidine [cytosol] + H+ [cytosol] | several | - | WP_070125476.1 | -
D lactate transport via proton symport | H+ [extracellular space] + D-Lactate [extracellular space] <=> H+ [cytosol] + D-Lactate [cytosol] | several | - | WP_070126173.1 | -
Deoxyuridine transport in via proton symport | Deoxyuridine [extracellular space] + H+ [extracellular space] => Deoxyuridine [cytosol] + H+ [cytosol] | several | - | WP_070125476.1 | -
L-fucose transport via proton symport | L-Fucose [extracellular space] + H+ [extracellular space] <=> L-Fucose [cytosol] + H+ [cytosol] | several | - | WP_083273151.1 | -
D-glucose transport in via proton symport | D-Glucose [extracellular space] + H+ [extracellular space] => D-Glucose [cytosol] + H+ [cytosol] | several | - | WP_070125946.1 or WP_070127357.1 | -
Glycolate transport via proton symport, reversible | Glycolate [extracellular space] + H+ [extracellular space] <=> Glycolate [cytosol] + H+ [cytosol] | several | - | WP_070127303.1 | -
Glycine reversible transport via proton symport | Glycine [extracellular space] + H+ [extracellular space] <=> Glycine [cytosol] + H+ [cytosol] | several | - | WP_070123525.1 or WP_070124217.1 | -
Guanine reversible transport via proton symport | Guanine [extracellular space] + H+ [extracellular space] => Guanine [cytosol] + H+ [cytosol] | several | - | WP_070123607.1 or WP_070123611.1 | -
H2O transport via diffusion | H2O [extracellular space] <=> H2O [cytosol] | several | - | none (spontaneous) | -
H2St | Hydrogen sulfide [extracellular space] <=> Hydrogen sulfide [cytosol] | several | - | none (spontaneous) | -
Hypoxanthine reversible transport via proton symport | H+ [extracellular space] + Hypoxanthine [extracellular space] => H+ [cytosol] + Hypoxanthine [cytosol] | several | - | WP_070123607.1 | -
Potassium reversible transport  via proton symport | H+ [extracellular space] + Potassium [extracellular space] => H+ [cytosol] + Potassium [cytosol] | several | - | WP_070124310.1 or WP_070127543.1 or (WP_070123811.1 and WP_070123812.1) | -
Lactose transport via proton symport | H+ [extracellular space] + Lactose [extracellular space] <=> H+ [cytosol] + Lactose [cytosol] | several | - | - | -
L lactate reversible transport via proton symport | H+ [extracellular space] + L-Lactate [extracellular space] <=> H+ [cytosol] + L-Lactate [cytosol] | several | - | WP_070127303.1 | -
Sodium proton antiporter  HNA is 11 | Sodium [cytosol] + H+ [extracellular space] => H+ [cytosol] + Sodium [extracellular space] | several | - | WP_070124578.1 or WP_070124663.1 | -
Sodium proton antiporter (H:NA is 1.5) | 2 Sodium [cytosol] + 3 H+ [extracellular space] => 3 H+ [cytosol] + 2 Sodium [extracellular space] | several | - | WP_070125411.1 | -
Ammonia reversible transport | Ammonium [extracellular space] <=> Ammonium [cytosol] | several | - | WP_070125410.1 (can also be spontaneous) | -
O2 transport  diffusion | O2 [extracellular space] <=> O2 [cytosol] | several | - | none (spontaneous) | -
Phosphate reversible transport via symport | H+ [extracellular space] + Phosphate [extracellular space] <=> H+ [cytosol] + Phosphate [cytosol] | several | - | WP_070123301.1 or WP_070127491.1 | -
L proline reversible transport via proton symport | H+ [extracellular space] + L-Proline [extracellular space] <=> H+ [cytosol] + L-Proline [cytosol] | several | - | WP_070123679.1 | -
Na+/Proline-L symporter | Sodium [extracellular space] + L-Proline [extracellular space] => Sodium [cytosol] + L-Proline [cytosol] | several | - | WP_070123679.1 or WP_070126590.1 | -
Spermidine transport out via proton antiport | Spermidine [cytosol] + H+ [extracellular space] => H+ [cytosol] + Spermidine [extracellular space] | several | - | - | -
Uridine transport in via proton symport | H+ [extracellular space] + Uridine [extracellular space] => H+ [cytosol] + Uridine [cytosol] | several | - | WP_070125476.1 | -

Subsystem: Transport, extracellular